# Cell cycle organisation > DNA replication > elongation > DNA polymerase epsilon complex > catalytic component POL2/POLE1

Organism: Calamus simplicifolius
Source: MapMan bin assignment (PLAZA 5.0)

Genes assigned to this bin (1):
- CALSI_Maker00013646

Identifier: 13.2.3.3.1
Parent bin: Cell cycle organisation > DNA replication > elongation > DNA polymerase epsilon complex
